Molybdopterin biosynthesis in Vulcanisaeta distributa DSM 14429

Genome GCF_000148385.1 (Crenarchaeota); 8 of 12 orthologous groups present.

- ModA, ABC-type molybdate transport system, periplasmic component (COG0725): VDIS_RS04580 (WP_013336044.1, 389 aa), VDIS_RS06555 (WP_013336447.1, 246 aa), VDIS_RS09480 (WP_013337023.1, 368 aa)
- MoaA, GTP 3',8-cyclase MoaA (COG2896; EC 4.1.99.22): VDIS_RS09960 (WP_013337119.1, 323 aa)
  GTP + AH2 + S-adenosyl-L-methionine = (8S)-3',8-cyclo-7,8-dihydroguanosine 5'-triphosphate + 5'-deoxyadenosine + L-methionine + A + H(+)
- MoaC, Molybdenum cofactor biosynthesis enzyme MoaC (COG0315; EC 4.6.1.17): VDIS_RS07215 (WP_013336577.1, 327 aa)
  (8S)-3',8-cyclo-7,8-dihydroguanosine 5'-triphosphate = cyclic pyranopterin phosphate + diphosphate
- MoaD, Molybdopterin synthase sulfur carrier subunit MoaD (COG1977; EC 2.8.1.12): VDIS_RS08730 (WP_013336869.1, 94 aa), VDIS_RS08735 (WP_013336870.1, 94 aa), VDIS_RS08815 (WP_013336886.1, 92 aa), VDIS_RS09850 (WP_013337098.1, 94 aa)
  2 [molybdopterin-synthase sulfur-carrier protein]-C-terminal-Gly-aminoethanethioate + cyclic pyranopterin phosphate + H2O = molybdopterin + 2 [molybdopterin-synthase sulfur-carrier protein]-C-terminal Gly-Gly + 2 H(+)
- MobA, Molybdopterin-guanine dinucleotide biosynthesis protein A (COG0746; EC 2.7.7.77): VDIS_RS04335 (WP_013335993.1, 288 aa)
  Mo-molybdopterin + GTP + H(+) = Mo-molybdopterin guanine dinucleotide + diphosphate
- ThiF, Molybdopterin biosynthesis adenylyltransferase (COG0476; EC 2.7.7.80): VDIS_RS03675 (WP_013335864.1, 248 aa)
  [molybdopterin-synthase sulfur-carrier protein]-C-terminal Gly-Gly + ATP + H(+) = [molybdopterin-synthase sulfur-carrier protein]-C-terminal Gly-Gly-AMP + diphosphate
- MoeA, Molybdopterin Mo-transferase (COG0303; EC 2.10.1.1): VDIS_RS01705 (WP_013335479.1, 661 aa), VDIS_RS01855 (WP_013335508.1, 329 aa), VDIS_RS03825 (WP_013335892.1, 422 aa), VDIS_RS04805 (WP_013336090.1, 420 aa)
  adenylyl-molybdopterin + molybdate = Mo-molybdopterin + AMP + H(+)
- MoaB, Molybdopterin adenylyltransferase MoaB/MogA (COG0521; EC 2.7.7.75): VDIS_RS03480 (WP_013335826.1, 175 aa)
  molybdopterin + ATP + H(+) = adenylyl-molybdopterin + diphosphate
Not found in this genome: ModB (COG4149), ModC (COG4148), MoaE (COG0314), MobB (COG1763)
